One subsystem of EMBL GEMs Streptomyces cinnamoneus ATCC 12686, a genome-scale metabolic model of Streptomyces cinnamoneus ATCC 12686: 6 reactions and 3 genes.
The model file names no subsystems; reactions are grouped by the subsystem or pathway that their identifiers have in BiGG, VMH, KEGG or MetaCyc, so a group may be only a fragment of its pathway.

1. 3-oxoadipate enol-lactone hydrolase, EC 3.1.1.24
   H2O + 5-Oxo-4,5-dihydrofuran-2-acetate → H+ + 3-Oxoadipate  (cytosol)
   Genes: WP_071962609.1 or WP_071967536.1

2. 3-oxoadipate CoA-transferase, EC 2.8.3.6
   Succinyl-CoA + 3-Oxoadipate → 3-Oxoadipyl-CoA + Succinate  (cytosol)

3. VanillinNAD oxidoreductase, EC 1.2.1.67
   H2O + NAD+ + Vanillin → 2 H+ + NADH + Vanillate  (cytosol)
   Genes: WP_079273796.1

4. Vanillateoxygen oxidoreductase  demethylating, EC 1.14.13.82
   H+ + NADH + O2 + Vanillate → Formaldehyde + H2O + NAD+ + 3,4-Dihydroxybenzoate  (cytosol)

5. Protocatechuate 3 4 dioxygenase, EC 1.13.11.3
   O2 + 3,4-Dihydroxybenzoate → 2 H+ + Cis,cis-Butadiene-1,2,4-tricarboxylate  (cytosol)

6. MUCCY kt, EC 5.5.1.2
   H+ + Cis,cis-Butadiene-1,2,4-tricarboxylate → 4-Carboxymuconolactone  (cytosol)

Genes: WP_071962609.1, WP_071967536.1, WP_079273796.1

Subsystem: Aromatic Compounds Degradation, B Ketoadipate pathway